16bestgem Pylaiella littoralis: formaldehyde assimilation III (dihydroxyacetone cycle)
Organism: Pylaiella littoralis
11 reactions and 51 genes.

reaction | equation | compartment | EC | gene rule | PMID
F16ALDOLASE-RXN: 1,6-Diphosphofructose aldolase | β-D-fructofuranose 1,6-bisphosphate ⇌ D-glyceraldehyde 3-phosphate + glycerone phosphate | cytosol | - | (P_littoralis_Contig301_7_1) or (P_littoralis_Contig1_283_1) or (P_littoralis_Contig44_64_5 and P_littoralis_Contig44_64_4) or (P_littoralis_Contig391_10_3 and P_littoralis_Contig391_48_1) or (P_littoralis_Contig449_11_2) or (P_littoralis_Contig52_3_1) or (P_littoralis_Contig85_112_2) or (P_littoralis_Contig87_170_2) or (P_littoralis_Contig100_25_3) or (P_littoralis_Contig44_64_4) or (P_littoralis_Contig391_48_1) or (P_littoralis_Contig44_64_5) or (P_littoralis_Contig227_77_1) or (P_littoralis_Contig391_10_3) or (P_littoralis_Contig85_112_2 and P_littoralis_Contig449_11_2) or (P_littoralis_Contig365_4_1) | -
TRIOSEPISOMERIZATION-RXN: D-Glyceraldehyde-3-phosphate ketol-isomerase | D-glyceraldehyde 3-phosphate ⇌ glycerone phosphate | cytosol | - | (P_littoralis_Contig16_104_3) or (P_littoralis_Contig404_29_1) or (P_littoralis_Contig54_141_1) or (P_littoralis_Contig720_25_1) or (P_littoralis_Contig18_71_1) | -
1TRANSKETO-RXN: Sedoheptulose-7-phosphate:D-glyceraldehyde-3-phosphate | D-sedoheptulose 7-phosphate + D-glyceraldehyde 3-phosphate ⇌ D-ribose 5-phosphate + D-xylulose 5-phosphate | cytosol | - | (P_littoralis_Contig10_191_1) or (P_littoralis_Contig642_35_1) or (P_littoralis_Contig297_62_2) or (P_littoralis_Contig810_8_2) | -
RIB5PISOM-RXN: D-Ribose-5-phosphate ketol-isomerase | D-ribose 5-phosphate ⇌ D-ribulose 5-phosphate | cytosol | - | (P_littoralis_Contig126_53_1) or (P_littoralis_Contig9_69_2) or (P_littoralis_Contig194_61_1) | -
RIBULP3EPIM-RXN: D-Ribulose-5-phosphate 3-epimerase | D-ribulose 5-phosphate ⇌ D-xylulose 5-phosphate | cytosol | - | (P_littoralis_Contig8_149_1) or (P_littoralis_Contig103_28_3) or (P_littoralis_Contig8_149_1 and P_littoralis_Contig103_28_3) | -
2TRANSKETO-RXN: D-Fructose 6-phosphate:D-glyceraldehyde-3-phosphate glycolaldehyde transferase | D-erythrose 4-phosphate + D-xylulose 5-phosphate ⇌ β-D-fructofuranose 6-phosphate + D-glyceraldehyde 3-phosphate | cytosol | - | (P_littoralis_Contig10_191_1) or (P_littoralis_Contig642_35_1) or (P_littoralis_Contig297_62_2) or (P_littoralis_Contig810_8_2) | -
TRANSALDOL-RXN: Sedoheptulose-7-phosphate:D-glyceraldehyde-3-phosphate | D-sedoheptulose 7-phosphate + D-glyceraldehyde 3-phosphate ⇌ β-D-fructofuranose 6-phosphate + D-erythrose 4-phosphate | cytosol | - | (P_littoralis_Contig288_1_1) or (P_littoralis_Contig988_7_11) or (P_littoralis_Contig175_1_1 and P_littoralis_Contig288_1_1) or (P_littoralis_Contig175_1_1) or (P_littoralis_Contig988_7_11 and P_littoralis_Contig175_1_1 and P_littoralis_Contig288_1_1) | -
GAPOXNPHOSPHN-RXN: D-Glyceraldehyde-3-phosphate:NAD+ oxidoreductase(phosphorylating) | D-glyceraldehyde 3-phosphate + phosphate + NAD+ ⇌ H+ + 3-phospho-D-glyceroyl phosphate + NADH | cytosol | - | (P_littoralis_Contig188_53_2) or (P_littoralis_Contig63_2_1) or (P_littoralis_Contig343_44_1) or (P_littoralis_Contig56_150_1) or (P_littoralis_Contig54_141_1) or (P_littoralis_Contig412_25_2) or (P_littoralis_Contig404_29_1) or (P_littoralis_Contig720_25_1) or (P_littoralis_Contig343_44_1 and P_littoralis_Contig54_141_1) | -
PHOSGLYPHOS-RXN: ATP:3-phospho-D-glycerate 1-phosphotransferase | 3-phospho-D-glycerate + ATP ⇌ 3-phospho-D-glyceroyl phosphate + ADP | cytosol | - | (P_littoralis_Contig434_20_2) or (P_littoralis_Contig85_1_1) or (P_littoralis_Contig18_71_1) or (P_littoralis_Contig121_15_1) or (P_littoralis_Contig74_129_3) or (P_littoralis_Contig940_3_1) or (P_littoralis_Contig694_3_1) or (P_littoralis_Contig694_3_1 and P_littoralis_Contig434_20_2) or (P_littoralis_Contig18_71_1 and P_littoralis_Contig377_19_1) or (P_littoralis_Contig694_1_1) | -
F16BDEPHOS-RXN: D-fructose 1,6-diphosphatase | β-D-fructofuranose 1,6-bisphosphate + H2O → β-D-fructofuranose 6-phosphate + phosphate | cytosol | - | (P_littoralis_Contig753_9_2) or (P_littoralis_Contig53_52_3) or (P_littoralis_Contig273_75_1) or (P_littoralis_Contig67_67_2) or (P_littoralis_Contig142_69_2) or (P_littoralis_Contig81_162_1) or (P_littoralis_Contig13_187_1) or (P_littoralis_Contig53_52_3 and P_littoralis_Contig142_69_2) | -
GLYCERONE-KINASE-RXN: ATP:glycerone phosphotransferase | dihydroxyacetone + ATP → H+ + glycerone phosphate + ADP | cytosol | - | P_littoralis_Contig5_199_3 | -